One subsystem of Photobacterium_phosphoreum_S39_bc34_testmultiplegenomes (TheMEMOLab/SalmonMicrobialGenomeAtlas_SMGA), a genome-scale metabolic model of Photobacterium phosphoreum: 19 reactions and 17 genes.
The model file names no subsystems; reactions are grouped by the subsystem or pathway that their identifiers have in BiGG, VMH, KEGG or MetaCyc, so a group may be only a fragment of its pathway.

1. L arogenate NAD plus oxidoreductase, EC 1.3.1.43, 1.3.1.79
   Nicotinamide adenine dinucleotide + L-Arogenate => CO2 + Nicotinamide adenine dinucleotide - reduced + L-Tyrosine  (cytosol)
   Genes: Photobacterium_phosphoreum_S39_bc34__testmultiplegenomes.RAST.CDS.2370

2. Phosphoenolpyruvate D erythrose 4 phosphate C 1 carboxyvinyltransferase phosphate hydrolysing 2 carboxy 2 oxoethyl forming, EC 2.5.1.54, 4.1.2.15
   H2O + Phosphoenolpyruvate + D-Erythrose 4-phosphate => Phosphate + 2-Dehydro-3-deoxy-D-arabino-heptonate 7-phosphate  (cytosol)
   Genes: Photobacterium_phosphoreum_S39_bc34__testmultiplegenomes.RAST.CDS.579 or Photobacterium_phosphoreum_S39_bc34__testmultiplegenomes.RAST.CDS.3456 or Photobacterium_phosphoreum_S39_bc34__testmultiplegenomes.RAST.CDS.2369

3. 2 Dehydro 3 deoxy D arabino heptonate 7 phosphate phosphate lyase cyclyzing, EC 4.2.3.4
   2-Dehydro-3-deoxy-D-arabino-heptonate 7-phosphate => Phosphate + 3-Dehydroquinate  (cytosol)
   Genes: Photobacterium_phosphoreum_S39_bc34__testmultiplegenomes.RAST.CDS.2063

4. 3 Dehydroquinate hydro lyase, EC 4.2.1.10
   3-Dehydroquinate => H2O + 3-Dehydroshikimate  (cytosol)
   Genes: Photobacterium_phosphoreum_S39_bc34__testmultiplegenomes.RAST.CDS.1647

5. Shikimate NADP plus 3 oxidoreductase, EC 1.1.1.25, 1.1.1.282
   Nicotinamide adenine dinucleotide phosphate + Shikimate <=> H+ + Nicotinamide adenine dinucleotide phosphate - reduced + 3-Dehydroshikimate  (cytosol)
   Genes: Photobacterium_phosphoreum_S39_bc34__testmultiplegenomes.RAST.CDS.1793

6. ATP shikimate 3 phosphotransferase, EC 2.7.1.71
   ATP + Shikimate => H+ + ADP + Shikimate 5-phosphate  (cytosol)
   Genes: Photobacterium_phosphoreum_S39_bc34__testmultiplegenomes.RAST.CDS.2062

7. Phosphoenolpyruvate 3 phosphoshikimate 5 O 1 carboxyvinyl transferase, EC 2.5.1.19
   Phosphoenolpyruvate + Shikimate 5-phosphate <=> Phosphate + 5-O-(1-Carboxyvinyl)-3-phosphoshikimate  (cytosol)
   Genes: Photobacterium_phosphoreum_S39_bc34__testmultiplegenomes.RAST.CDS.2370 or Photobacterium_phosphoreum_S39_bc34__testmultiplegenomes.RAST.CDS.811

8. 5 O 1 Carboxyvinyl 3 phosphoshikimate phosphate lyase chorismate forming, EC 4.2.3.5
   5-O-(1-Carboxyvinyl)-3-phosphoshikimate => Phosphate + Chorismate  (cytosol)
   Genes: Photobacterium_phosphoreum_S39_bc34__testmultiplegenomes.RAST.CDS.2576

9. chorismate pyruvate lyase amino accepting anthranilate forming, EC 4.1.3.27
   Ammonium + Chorismate => H2O + H+ + Pyruvate + Anthranilate  (cytosol)
   Genes: Photobacterium_phosphoreum_S39_bc34__testmultiplegenomes.RAST.CDS.845 and Photobacterium_phosphoreum_S39_bc34__testmultiplegenomes.RAST.CDS.846

10. N 5 Phospho D ribosylanthranilate pyrophosphate phosphoribosyl transferase, EC 2.4.2.18
   5-Phospho-alpha-D-ribose 1-diphosphate + Anthranilate => H+ + Diphosphate + N-(5-Phospho-D-ribosyl)anthranilate  (cytosol)
   Genes: Photobacterium_phosphoreum_S39_bc34__testmultiplegenomes.RAST.CDS.847

11. N 5 Phospho beta D ribosylanthranilate ketol isomerase, EC 5.3.1.24
   N-(5-Phospho-D-ribosyl)anthranilate <=> 1-(2-Carboxyphenylamino)-1-deoxy-D-ribulose 5-phosphate  (cytosol)
   Genes: Photobacterium_phosphoreum_S39_bc34__testmultiplegenomes.RAST.CDS.848

12. 1 2 Carboxyphenylamino 1 deoxy D ribulose 5 phosphate carboxy lyasecyclizing, EC 4.1.1.48
   H+ + 1-(2-Carboxyphenylamino)-1-deoxy-D-ribulose 5-phosphate => H2O + CO2 + C'-(3-Indolyl)-glycerol 3-phosphate  (cytosol)
   Genes: Photobacterium_phosphoreum_S39_bc34__testmultiplegenomes.RAST.CDS.848

13. 1S 2R 1 C indol 3 ylglycerol 3 phosphate D glyceraldehyde 3 phosphate lyase, EC 4.1.2.8, 4.2.1.20
   C'-(3-Indolyl)-glycerol 3-phosphate <=> Indole + Glyceraldehyde 3-phosphate  (cytosol)
   Genes: Photobacterium_phosphoreum_S39_bc34__testmultiplegenomes.RAST.CDS.849 and Photobacterium_phosphoreum_S39_bc34__testmultiplegenomes.RAST.CDS.850

14. L serine hydro lyase adding indole L tryptophan forming, EC 4.2.1.122, 4.2.1.20
   L-Serine + Indole => H2O + L-Tryptophan  (cytosol)
   Genes: Photobacterium_phosphoreum_S39_bc34__testmultiplegenomes.RAST.CDS.849 and Photobacterium_phosphoreum_S39_bc34__testmultiplegenomes.RAST.CDS.850

15. Chorismate pyruvate lyase amino accepting, EC 4.1.3.27
   L-Glutamine + Chorismate => H+ + Pyruvate + L-Glutamate + Anthranilate  (cytosol)
   Genes: Photobacterium_phosphoreum_S39_bc34__testmultiplegenomes.RAST.CDS.846 and Photobacterium_phosphoreum_S39_bc34__testmultiplegenomes.RAST.CDS.845

16. Chorismate pyruvatemutase, EC 5.4.99.5
   Chorismate => Prephenate  (cytosol)
   Genes: (Photobacterium_phosphoreum_S39_bc34__testmultiplegenomes.RAST.CDS.2371 or Photobacterium_phosphoreum_S39_bc34__testmultiplegenomes.RAST.CDS.2370) or Photobacterium_phosphoreum_S39_bc34__testmultiplegenomes.RAST.CDS.2371

17. prephenate hydro lyase decarboxylating phenylpyruvate forming, EC 4.2.1.51, 4.2.1.91
   H+ + Prephenate => H2O + CO2 + Phenylpyruvate  (cytosol)
   Genes: (Photobacterium_phosphoreum_S39_bc34__testmultiplegenomes.RAST.CDS.2370 or Photobacterium_phosphoreum_S39_bc34__testmultiplegenomes.RAST.CDS.2371) or Photobacterium_phosphoreum_S39_bc34__testmultiplegenomes.RAST.CDS.2371

18. Prephenate NAD plus oxidoreductasedecarboxylating, EC 1.3.1.12
   Nicotinamide adenine dinucleotide + Prephenate => CO2 + Nicotinamide adenine dinucleotide - reduced + 3-(4-Hydroxyphenyl)pyruvate  (cytosol)
   Genes: Photobacterium_phosphoreum_S39_bc34__testmultiplegenomes.RAST.CDS.2370 or Photobacterium_phosphoreum_S39_bc34__testmultiplegenomes.RAST.CDS.811

19. Prephenate NADP plus oxidoreductasedecarboxylating, EC 1.3.1.13
   Nicotinamide adenine dinucleotide phosphate + Prephenate => CO2 + Nicotinamide adenine dinucleotide phosphate - reduced + 3-(4-Hydroxyphenyl)pyruvate  (cytosol)
   Genes: Photobacterium_phosphoreum_S39_bc34__testmultiplegenomes.RAST.CDS.2370

Subsystem: Phenylalanine, tyrosine and tryptophan biosynthesis